# Chitobiose Degradation (SMP0645623)

Organism: Helicobacter canadensis MIT 98-5491
Category: Metabolite Pathway / Metabolic
Propagated by homology from SMP0002056

## Summary
Diacetylchitobiose (also known as N,N'-diacetylchitobiose and chitobiose) is a sole source of carbon for E.coli. PTS system mannitol-specific EIICBA component facilitates the imports of diacetylchitobiose as well as the phosphorylation to diacetylchitobiose 6'-phosphate. Later on, diacetylchitobiose 6'-phosphate is hydrolyzed to N-monoacetylchitobiose 6'-phosphate, which also produce acetic acid. N-monoacetylchitobiose 6'-phosphate undergoes further hydrolyzation to form N-Acetyl-D-Glucosamine 6-Phosphate and glucosamine by monoacetylchitobiose-6-phosphate hydrolase.

## Genes in the diagram
hsdM, citH, HCAN_1274, HCAN_1322

## Compounds and other labels in the diagram
Acetic acid; Diacetylchitobiose; Diacetylchitobiose-6-phosphate; Glucosamine; N'-monoacetylchitobiose-6'-phosphate; N-Acetyl-D-Glucosamine 6-Phosphate; Water